DNA Double-Strand Break Repair

Organism: Mus musculus
Source: Reactome R-MMU-5693532; GO: double-strand break repair (GO:0006302)

Inferred computationally, by protein orthology, from the curated human pathway; names of forms and residue numbers follow that pathway's proteins.

Evidence (PubMed): 12897142, 20965415

Parent pathway: DNA Repair
Sub-pathways:
- DNA Double Strand Break Response (followed by: Nonhomologous End-Joining (NHEJ))
- Nonhomologous End-Joining (NHEJ)
- Homology Directed Repair

Participating genes (sub-pathways included) (148): Abl1, Abraxas1, Apbb1, Atm, Atr, Atrip, Babam1, Babam2, Bap1, Bard1, Baz1b, Blm, Brca1, Brca2, Brcc3, Brip1, Ccna1, Ccna2, Cdk2, Chek1, Chek2, Clspn, Dclre1c, Dna2, Eme1, Eme2, Ercc1, Ercc4, Exo1, Eya1, Eya2, Eya3, Eya4, Fen1, Fignl1, Firrm, Gen1, H2ax, H2bc1, H2bc12, H2bc18, H2bc21, H2bc22, H2bc26, H2bc27, H2bc3, H2bc4, H2bc7, H2bc9, H3f4, H4c1, Herc2, Hus1, Kat5, Kdm4a, Kdm4b, Kpna2, Lig1, Lig3, Lig4, Mapk8, Mdc1, Mre11a, Mus81, Nbn, Nhej1, Nsd2, Palb2, Parp1, Parp2, Paxip1, Pcna, Pias4, Pold1, Pold2, Pold3, Pold4, Pole, Pole2, Pole3, Pole4, Polh, Polk, Poll, Polm, Polq, Ppp4c, Ppp4r2, Ppp5c, Prkdc, Rad1, Rad17, Rad50, Rad51, Rad51ap1, Rad51b, Rad51c, Rad51d, Rad52, Rad9a, Rad9b, Rbbp8, Rfc1, Rfc2, Rfc3, Rfc4, Rfc5, Rhno1, Rif1, Rmi1, Rmi2, Rnf168, Rnf4, Rnf8, Rpa1, Rpa2, Rpa3, Rps27a, Sirt6, Slx1b, Slx4, Smarca5, Spidr, Sumo1, Sumo2, Tdp1, Tdp2, Timeless, Tipin, Top3a, Topbp1, Trp53, Trp53bp1, Uba52, Ubb, Ubc, Ube2i, Ube2n, Ube2v2, Ubxn1, Uimc1, Wrn, Xrcc1, Xrcc2, Xrcc3, Xrcc4, Xrcc5, Xrcc6